Nitrate reduction (denitrification) in Silicimonas algicola

Class: Nitrogen metabolism. Proteins placed by automatic annotation (unreviewed entries).

Sub-pathway: dinitrogen from nitrate
Step 2 of 4: nitrite reductase (NO-forming) (EC 1.7.2.1). Genes: C8D95_11530 (A0A316FWH4)
  nitric oxide + Fe(III)-[cytochrome c] + H2O = Fe(II)-[cytochrome c] + nitrite + 2 H(+) [RHEA:15233]
